GDP-alpha-D-mannose biosynthesis in Lodderomyces orthopsilosis Co 90-125

Class: Nucleotide-sugar biosynthesis. Proteins placed by automatic annotation (unreviewed entries).

Sub-pathway: alpha-D-mannose 1-phosphate from D-fructose 6-phosphate
Step 1 of 2: mannose-6-phosphate isomerase (EC 5.3.1.8). Genes: CORT_0C05450 (H8X359)
  D-mannose 6-phosphate = D-fructose 6-phosphate [RHEA:12356]
Step 2 of 2: phosphomannomutase (EC 5.4.2.8). Genes: CORT_0B07700 (H8X1S1)
  alpha-D-mannose 1-phosphate = D-mannose 6-phosphate [RHEA:11140]

Sub-pathway: GDP-alpha-D-mannose from alpha-D-mannose 1-phosphate (GTP route)
Step 1 of 1: mannose-1-phosphate guanylyltransferase (EC 2.7.7.13). Genes: CORT_0C01250 (H8X2F5)
  alpha-D-mannose 1-phosphate + GTP + H(+) = GDP-alpha-D-mannose + diphosphate [RHEA:15229]
